Glycine biosynthesis in Blastococcus saxobsidens DD2

Class: Amino-acid biosynthesis. Proteins placed by automatic annotation (unreviewed entries).

Sub-pathway: glycine from L-serine
Step 1 of 1: glycine hydroxymethyltransferase (EC 2.1.2.1). Genes: glyA (BLASA_3927, H6RXE7)
  (6R)-5,10-methylene-5,6,7,8-tetrahydrofolate + glycine + H2O = (6S)-5,6,7,8-tetrahydrofolate + L-serine [RHEA:15481]
